MapMan bin: Solute transport > porins
Species: Marchantia polymorpha
Database: MapMan bin assignment (MapMan store resource 538)
Identifier: 24.4
Parent bin: Solute transport
Child terms with annotated genes: Solute transport > porins > voltage-gated anion channel (VDAC) (2); Solute transport > porins > outer membrane porin (OEP21) (1); Solute transport > porins > outer membrane porin (OEP23) (1); Solute transport > porins > outer membrane porin (OEP24) (1); Solute transport > porins > outer membrane porin (OEP37) (1); Solute transport > porins > outer membrane porin (OEP40) (1)

Solute transport > porins > voltage-gated anion channel (VDAC) (2):
mapoly0001s0240 mapoly0045s0018

Solute transport > porins > outer membrane porin (OEP21) (1):
mapoly0001s0026

Solute transport > porins > outer membrane porin (OEP23) (1):
- mapoly0027s0184

Solute transport > porins > outer membrane porin (OEP24) (1):
- mapoly0013s0017

Solute transport > porins > outer membrane porin (OEP37) (1):
- mapoly0065s0080

Solute transport > porins > outer membrane porin (OEP40) (1):
mapoly0061s0112
